Dimethylallyl diphosphate biosynthesis in Bisgaardia hudsonensis

Class: Isoprenoid biosynthesis. Proteins placed by automatic annotation (unreviewed entries).

Sub-pathway: dimethylallyl diphosphate from (2E)-4-hydroxy-3-methylbutenyl diphosphate
Step 1 of 1: 4-hydroxy-3-methylbut-2-enyl diphosphate reductase (EC 1.17.7.4). Genes: ispH (EV697_104158, A0A4V2SJ07)
  dimethylallyl diphosphate + 2 oxidized [2Fe-2S]-[ferredoxin] + H2O = (2E)-4-hydroxy-3-methylbut-2-enyl diphosphate + 2 reduced [2Fe-2S]-[ferredoxin] + 2 H(+) [RHEA:24825]
  isopentenyl diphosphate + 2 oxidized [2Fe-2S]-[ferredoxin] + H2O = (2E)-4-hydroxy-3-methylbut-2-enyl diphosphate + 2 reduced [2Fe-2S]-[ferredoxin] + 2 H(+) [RHEA:24488]
